AGORA2 Peptoniphilus harei ACS 146 V Sch2b: Glycolysis/gluconeogenesis
Organism: Peptoniphilus harei ACS 146 V Sch2b
14 reactions and 14 genes.
Reactions are grouped by the subsystem they have in other AGORA2 strains.

reaction | equation | compartment | EC | gene rule | PMID
Enolase | D-Glycerate 2-phosphate <-> H2O + Phosphoenolpyruvate | cytoplasm | 4.2.1.11 | 908338.3.437_3.peg | -
Pyruvate Kinase | ADP + H+ + Phosphoenolpyruvate -> ATP + Pyruvate | cytoplasm | 2.7.1.40 | 908338.3.633_36.peg | -
L-Lactate Dehydrogenase | L-lactate + NAD+ <-> H+ + NADH + Pyruvate | cytoplasm | 1.1.1.27 | g.3675.peg.1015 or g.3675.peg.1015 | -
phosphoenolpyruvate synthase | ATP + H2O + Pyruvate -> AMP + 2 H+ + Phosphoenolpyruvate + phosphate | cytoplasm | 2.7.9.2 | g.3675.peg.361 | -
fructose-1-phosphate kinase | ATP + D-Fructose 1-phosphate -> ADP + D-Fructose 1,6-bisphosphate + H+ | cytoplasm | 2.7.1.56 | 908338.3.peg.1338 | -
Fructose-Bisphosphate Aldolase | D-Fructose 1,6-bisphosphate <-> Dihydroxyacetone phosphate + Glyceraldehyde 3-phosphate | cytoplasm | 4.1.2.13 | 908338.3.1271_4.peg | -
Triose-Phosphate Isomerase | Dihydroxyacetone phosphate <-> Glyceraldehyde 3-phosphate | cytoplasm | 5.3.1.1 | 908338.3.439_45.peg | -
Glyceraldehyde-3-Phosphate Dehydrogenase | Glyceraldehyde 3-phosphate + NAD+ + phosphate <-> 3-Phospho-D-glyceroyl phosphate + H+ + NADH | cytoplasm | 1.2.1.12, 1.2.1.59 | 908338.3.1084_11.peg | -
D-Glyceraldehyde-3-phosphate:NADP+ oxidoreductase(phosphorylating) | Glyceraldehyde 3-phosphate + NADP+ + phosphate <-> 3-Phospho-D-glyceroyl phosphate + H+ + NADPH | cytoplasm | 1.2.1.13, 1.2.1.59 | 908338.3.1216_12.peg | -
Phosphoglycerate Kinase | 3-Phospho-D-glycerate + ATP <-> 3-Phospho-D-glyceroyl phosphate + ADP | cytoplasm | 2.7.2.3 | 908338.3.440_30.peg | -
Fructose-Bisphosphatase | D-Fructose 1,6-bisphosphate + H2O -> D-Fructose 6-phosphate + phosphate | cytoplasm | 3.1.3.11 | 908338.3.760_10.peg | -
Phosphofructokinase | ATP + D-Fructose 6-phosphate -> ADP + D-Fructose 1,6-bisphosphate + H+ | cytoplasm | 2.7.1.11 | 908338.3.634_22.peg | -
Phosphofructokinase | ATP + D-Tagatose 6-phosphate -> ADP + H+ + D-Tagatose 1,6-biphosphate | cytoplasm | 2.7.1.11 | (g.3675.peg.89 and g.3675.peg.89) or g.3675.peg.1390 | -
Phosphoglucomutase | D-Glucose 1-phosphate <-> D-Glucose 6-phosphate | cytoplasm | 5.4.2.2, 5.4.2.5, 5.4.2.8 | - | -

Genes: 908338.3.437_3.peg, 908338.3.1271_4.peg, 908338.3.760_10.peg, 908338.3.peg.1338, 908338.3.1084_11.peg, 908338.3.1216_12.peg, g.3675.peg.1015, 908338.3.634_22.peg, g.3675.peg.89, g.3675.peg.1390, 908338.3.440_30.peg, g.3675.peg.361, 908338.3.633_36.peg, 908338.3.439_45.peg